One subsystem of EMBL GEMs Oceanicola litoreus DSM 29440, a genome-scale metabolic model of Oceanicola litoreus DSM 29440: 10 reactions and 7 genes.
The model file names no subsystems; reactions are grouped by the subsystem or pathway that their identifiers have in BiGG, VMH, KEGG or MetaCyc, so a group may be only a fragment of its pathway.

1. Arginase, EC 3.5.3.1
   L-Arginine + H2O => Urea + L Ornithine  (cytosol)
   Genes: WP_074254445.1

2. Ornithine carbamoyltransferase, EC 2.1.3.3
   Carbamoyl phosphate + L Ornithine <=> L-Citrulline + H+ + Phosphate  (cytosol)
   Genes: WP_074256931.1

3. Dihydroxy acid dehydratase  2 3 dihydroxy 3 methylpentanoate
   (R)-2,3-Dihydroxy-3-methylpentanoate => H2O + R 2 Oxo 3 methylpentanoate  (cytosol)
   Genes: WP_074258038.1

4. Isoleucine dehydrogenase, EC 1.4.1.20, 1.4.1.9
   H2O + L-Isoleucine + Nicotinamide adenine dinucleotide <=> H+ + Nicotinamide adenine dinucleotide - reduced + Ammonium + R 2 Oxo 3 methylpentanoate  (cytosol)

5. Histidinol phosphate transaminase, EC 2.6.1.9
   L-Glutamate + 3-(Imidazol-4-yl)-2-oxopropyl phosphate => 2-Oxoglutarate + H+ + L-Histidinol phosphate  (cytosol)
   Genes: WP_074254548.1

6. Phosphoribosyl AMP cyclohydrolase, EC 3.5.4.19
   H+ + H2O + 1-(5-Phosphoribosyl)-AMP => 1-(5-Phosphoribosyl)-5-[(5-phosphoribosylamino)methylideneamino]imidazole-4-carboxamide  (cytosol)
   Genes: WP_074255506.1

7. O succinylhomoserine lyase  methanethiol, EC 4.2.99.9
   O-Succinyl-L-homoserine + Methanethiol => H+ + L-Methionine + Succinate  (cytosol)

8. L methionine S oxide reductase  H2O2
   Hydrogen peroxide + L-Methionine => H2O + L Methionine S oxide  (cytosol)
   Genes: WP_074257325.1

9. L methionine S oxide reductase  trdrd, EC 1.8.4.13, 1.8.4.14
   Reduced thioredoxin + L Methionine S oxide => H2O + L-Methionine + Oxidized thioredoxin  (cytosol)
   Genes: WP_074257325.1

10. Tryptophanase  L cysteine, EC 4.4.1.1, 4.4.1.28, 4.4.1.8
   L-Cysteine + H2O => H+ + Hydrogen sulfide + Ammonium + Pyruvate  (cytosol)
   Genes: WP_074255573.1

Subsystem: Amino acids and related molecules